L-glutamate biosynthesis via GLT pathway in Anopheles gambiae

Class: Amino-acid biosynthesis. Proteins placed by automatic annotation (unreviewed entries).

Sub-pathway: L-glutamate from 2-oxoglutarate and L-glutamine (NAD(+) route)
Step 1 of 1: glutamate synthase (NADH) (EC 1.4.1.14). Genes: AGAP006360 (A0A453YSM0)
  2 L-glutamate + NAD(+) = L-glutamine + 2-oxoglutarate + NADH + H(+) [RHEA:13753]
